Citric Acid Cycle in Staphylococcus gallinarum DSM 20610
Subsystem of EMBL GEMs Staphylococcus gallinarum DSM 20610, a genome-scale metabolic model of Staphylococcus gallinarum DSM 20610. It holds 10 reactions and 13 genes.
The model file names no subsystems; reactions are grouped by the subsystem or pathway that their identifiers have in BiGG, VMH, KEGG or MetaCyc, so a group may be only a fragment of its pathway.

1. Oxoglutarate dehydrogenase (dihydrolipoamide S-succinyltransferase), EC 2.3.1.61
   CoA + S Succinyldihydrolipoamide => Succinyl-CoA + Dihydrolipoamide  (cytosol)
   Genes: sucB

2. Succinyl-CoA synthetase (ADP-forming), EC 6.2.1.5
   ATP + CoA + Succinate <=> ADP + Phosphate + Succinyl-CoA  (cytosol)
   Genes: sucD and sucC

3. Fumarase, EC 4.2.1.2
   Fumarate + H2O <=> L-Malate  (cytosol)
   Genes: fumC

4. Malate dehydrogenase, EC 1.1.1.37
   L-Malate + NAD+ <=> H+ + NADH + Oxaloacetate  (cytosol)
   Genes: mdh

5. Citrate synthase, EC 2.3.3.3
   Acetyl-CoA + H2O + Oxaloacetate => Citrate + CoA + H+  (cytosol)
   Genes: WP_042738445.1

6. Aconitase, EC 4.2.1.3
   Citrate <=> Isocitrate  (cytosol)
   Genes: acnA

7. Isocitrate dehydrogenase (NADP), EC 1.1.1.42
   Isocitrate + NADP+ <=> 2-Oxoglutarate + CO2 + NADPH  (cytosol)
   Genes: icd

8. Malate dehydrogenase (ubiquinone 8 as acceptor)
   L-Malate + Ubiquinone-8 => Oxaloacetate + Ubiquinol-8  (cytosol)
   Genes: WP_042739316.1

9. Malate dehydrogenase (menaquinone 8 as acceptor)
   L-Malate + Menaquinone 8 => Menaquinol 8 + Oxaloacetate  (cytosol)
   Genes: mqo

10. Succinate dehydrogenase, EC 1.3.5.1
   FADH2 + Fumarate => FAD + Succinate  (cytosol)
   Genes: sdhB and sdhA and JN168_RS08480